D-ribose degradation in Microbacterium lemovicicum

Class: Carbohydrate metabolism. Proteins placed by automatic annotation (unreviewed entries).

Sub-pathway: D-ribose 5-phosphate from beta-D-ribopyranose
Step 2 of 2: ribokinase (EC 2.7.1.15). Genes: rbsK (CVS47_02672, A0A3S9WDA6)
  D-ribose + ATP = D-ribose 5-phosphate + ADP + H(+) [RHEA:13697]
